Transport, Inner Membrane in Roseiflexus sp. RS-1
Subsystem of KBase model GCF_000016665.1, a genome-scale metabolic model of Roseiflexus sp. RS-1. It holds 32 reactions and 48 genes.
The model file names no subsystems; reactions are grouped by the subsystem or pathway that their identifiers have in BiGG, VMH, KEGG or MetaCyc, so a group may be only a fragment of its pathway.

1. Cob(1)alamin transport via ABC system, EC 3.6.3.33
   H2O [cytosol] + ATP [cytosol] + Cbl [extracellular space] => ADP [cytosol] + Phosphate [cytosol] + H+ [cytosol] + Cbl [cytosol]
   Genes: ROSERS_RS15870 and ROSERS_RS15880

2. D-glucosamine transport via PEP:Pyr PTS
   Phosphoenolpyruvate [cytosol] + GLUM [extracellular space] <=> Pyruvate [cytosol] + D-Glucosamine phosphate [cytosol]
   Genes: ROSERS_RS17005

3. D-fructose transport via PEP:Pyr PTS
   Phosphoenolpyruvate [cytosol] + D-Fructose [extracellular space] <=> Pyruvate [cytosol] + D-fructose-1-phosphate [cytosol]
   Genes: ROSERS_RS17005

4. mannitol transport via PEP:Pyr PTS
   Phosphoenolpyruvate [cytosol] + D-Mannitol [extracellular space] <=> Pyruvate [cytosol] + D-mannitol-1-phosphate [cytosol]
   Genes: ROSERS_RS17005

5. maltose transport via PEP:Pyr PTS
   Phosphoenolpyruvate [cytosol] + Maltose [extracellular space] <=> Pyruvate [cytosol] + maltose-6-phosphate [cytosol]
   Genes: ROSERS_RS17005

6. sucrose transport via PEP:Pyr PTS
   Phosphoenolpyruvate [cytosol] + Sucrose [extracellular space] <=> Pyruvate [cytosol] + 6-Phosphosucrose [cytosol]
   Genes: ROSERS_RS17005

7. Galactitol transport via PEP:Pyr PTS
   Phosphoenolpyruvate [cytosol] + Dulcose [extracellular space] <=> Pyruvate [cytosol] + Galactitol 1-phosphate [cytosol]
   Genes: ROSERS_RS17005

8. N-Acetyl-D-glucosamine transport via PEP:Pyr PTS
   Phosphoenolpyruvate [cytosol] + N-Acetyl-D-glucosamine [extracellular space] <=> Pyruvate [cytosol] + N-Acetyl-D-glucosamine 6-phosphate [cytosol]
   Genes: ROSERS_RS17005

9. arbutin transport via PEP:Pyr PTS
   Phosphoenolpyruvate [cytosol] + Ursin [extracellular space] <=> Pyruvate [cytosol] + Arbutin-6P [cytosol]
   Genes: ROSERS_RS17005

10. D-sorbitol transport via PEP:Pyr PTS
   Phosphoenolpyruvate [cytosol] + Sorbitol [extracellular space] <=> Pyruvate [cytosol] + Sorbitol 6-phosphate [cytosol]
   Genes: ROSERS_RS17005

11. D-mannose transport via PEP:Pyr PTS
   Phosphoenolpyruvate [cytosol] + D-Mannose [extracellular space] <=> Pyruvate [cytosol] + D-mannose-6-phosphate [cytosol]
   Genes: ROSERS_RS17005

12. D-glucose transport via PEP:Pyr PTS
   D-Glucose [extracellular space] + Phosphoenolpyruvate [cytosol] <=> Pyruvate [cytosol] + D-glucose-6-phosphate [cytosol]
   Genes: ROSERS_RS17005

13. trehalose transport via PEP:Pyr PTS
   Phosphoenolpyruvate [cytosol] + TRHL [extracellular space] <=> Pyruvate [cytosol] + Trehalose 6-phosphate [cytosol]
   Genes: ROSERS_RS17005

14. ATP phosphohydrolase (glycerol-3-phosphate-importing), EC 3.6.3.20, 7.6.2.j
   H2O [cytosol] + ATP [cytosol] + Glycerol-3-phosphate [extracellular space] => ADP [cytosol] + Phosphate [cytosol] + H+ [cytosol] + Glycerol-3-phosphate [cytosol]
   Genes: ROSERS_RS23460 or ROSERS_RS23465 or ROSERS_RS23470

15. nonpolar-amino-acid-transporting ATPase, EC 3.6.3.22
   H2O [cytosol] + ATP [cytosol] + L-Leucine [extracellular space] => ADP [cytosol] + Phosphate [cytosol] + H+ [cytosol] + L-Leucine [cytosol]
   Genes: (ROSERS_RS07955 and ROSERS_RS15315 and ROSERS_RS03235 and ROSERS_RS18730 and ROSERS_RS21175) or (ROSERS_RS15295 and ROSERS_RS21165) or (ROSERS_RS03225 and ROSERS_RS24040 and ROSERS_RS24035 and ROSERS_RS21185 and ROSERS_RS15305) or (ROSERS_RS15310 and ROSERS_RS07960 and ROSERS_RS21170 and ROSERS_RS03210) or (ROSERS_RS15300 and ROSERS_RS03220 and ROSERS_RS07975 and ROSERS_RS21180)

16. choline transport via ABC system
   H2O [cytosol] + ATP [cytosol] + Choline [extracellular space] => ADP [cytosol] + Phosphate [cytosol] + H+ [cytosol] + Choline [cytosol]
   Genes: ROSERS_RS09410 and ROSERS_RS09395

17. spermidine transport via ABC system, EC 3.6.3.31
   H2O [cytosol] + ATP [cytosol] + Spermidine [extracellular space] => ADP [cytosol] + Phosphate [cytosol] + H+ [cytosol] + Spermidine [cytosol]
   Genes: ROSERS_RS08510 and ROSERS_RS08505 and ROSERS_RS08495 and ROSERS_RS08490

18. putrescine transport via ABC system, EC 3.6.3.31
   H2O [cytosol] + ATP [cytosol] + Putrescine [extracellular space] => ADP [cytosol] + Phosphate [cytosol] + H+ [cytosol] + Putrescine [cytosol]
   Genes: ROSERS_RS08510 and ROSERS_RS08505 and ROSERS_RS08495 and ROSERS_RS08490

19. 3-phenylpropionate transport via proton symport, reversible
   H+ [extracellular space] + Phenylpropanoate [extracellular space] <=> H+ [cytosol] + Phenylpropanoate [cytosol]
   Genes: ROSERS_RS03440

20. L-arabinose transport via ABC system
   H2O [cytosol] + ATP [cytosol] + L-Arabinose [extracellular space] => ADP [cytosol] + Phosphate [cytosol] + H+ [cytosol] + L-Arabinose [cytosol]
   Genes: ROSERS_RS21920 or ROSERS_RS02685

21. ATP phosphohydrolase (disaccharide-importing), EC 3.6.3.18
   H2O [cytosol] + ATP [cytosol] + Amylotriose [extracellular space] => ADP [cytosol] + Phosphate [cytosol] + H+ [cytosol] + Amylotriose [cytosol]
   Genes: ROSERS_RS02685 and ROSERS_RS20300 and ROSERS_RS03850 and ROSERS_RS21925

22. Maltose-ABC transport, EC 3.6.3.18, 3.6.3.19, 3.A.1.1.-
   H2O [cytosol] + ATP [cytosol] + Maltose [extracellular space] => ADP [cytosol] + Phosphate [cytosol] + H+ [cytosol] + Maltose [cytosol]
   Genes: ROSERS_RS02685 or ROSERS_RS21920 or ROSERS_RS02685 or (ROSERS_RS21925 and ROSERS_RS03850 and ROSERS_RS20300)

23. Glycine betaine transport via ABC system, EC 3.A.1.12.-
   H2O [cytosol] + ATP [cytosol] + BET [extracellular space] => ADP [cytosol] + Phosphate [cytosol] + H+ [cytosol] + BET [cytosol]
   Genes: ROSERS_RS09400 or (ROSERS_RS22305 and ROSERS_RS09405)

24. nonpolar-amino-acid-transporting ATPase, EC 3.6.3.22
   H2O [cytosol] + ATP [cytosol] + L-Proline [extracellular space] => ADP [cytosol] + Phosphate [cytosol] + H+ [cytosol] + L-Proline [cytosol]
   Genes: ROSERS_RS09400 or (ROSERS_RS22305 and ROSERS_RS09405)

25. Carnitine-ABC transport
   H2O [cytosol] + ATP [cytosol] + Carnitine [extracellular space] => ADP [cytosol] + Phosphate [cytosol] + H+ [cytosol] + Carnitine [cytosol]
   Genes: ROSERS_RS09410 and ROSERS_RS09395

26. monosaccharide-transporting ATPase, EC 3.6.3.17
   H2O [cytosol] + ATP [cytosol] + D-Ribose [extracellular space] => ADP [cytosol] + Phosphate [cytosol] + H+ [cytosol] + D-Ribose [cytosol]
   Genes: ROSERS_RS15705 and ROSERS_RS15710 and ROSERS_RS15715

27. maltohexaose transport via ABC system
   H2O [cytosol] + ATP [cytosol] + Maltohexaose [extracellular space] => ADP [cytosol] + Phosphate [cytosol] + H+ [cytosol] + Maltohexaose [cytosol]
   Genes: ROSERS_RS21925 or ROSERS_RS02685 or (ROSERS_RS03850 and ROSERS_RS20300)

28. nonpolar-amino-acid-transporting ATPase, EC 3.6.3.22
   H2O [cytosol] + ATP [cytosol] + L-Isoleucine [extracellular space] => ADP [cytosol] + Phosphate [cytosol] + H+ [cytosol] + L-Isoleucine [cytosol]
   Genes: (ROSERS_RS07955 and ROSERS_RS15315 and ROSERS_RS03235 and ROSERS_RS18730 and ROSERS_RS21175) or (ROSERS_RS15295 and ROSERS_RS21165) or (ROSERS_RS03225 and ROSERS_RS24040 and ROSERS_RS24035 and ROSERS_RS21185 and ROSERS_RS15305) or (ROSERS_RS15310 and ROSERS_RS03210 and ROSERS_RS21170 and ROSERS_RS07960) or (ROSERS_RS15300 and ROSERS_RS03220 and ROSERS_RS07975 and ROSERS_RS21180)

29. ATP phosphohydrolase (polar-amino-acid-importing), EC 3.6.3.21, 7.4.2.1
   H2O [cytosol] + ATP [cytosol] + L-Glutamine [extracellular space] => ADP [cytosol] + Phosphate [cytosol] + L-Glutamine [cytosol] + H+ [cytosol]
   Genes: ROSERS_RS09335 and ROSERS_RS09330 and ROSERS_RS09560

30. nonpolar-amino-acid-transporting ATPase, EC 3.6.3.22
   H2O [cytosol] + ATP [cytosol] + L-Valine [extracellular space] => ADP [cytosol] + Phosphate [cytosol] + H+ [cytosol] + L-Valine [cytosol]
   Genes: (ROSERS_RS07955 and ROSERS_RS15315 and ROSERS_RS03235 and ROSERS_RS18730 and ROSERS_RS21175) or (ROSERS_RS15295 and ROSERS_RS21165) or (ROSERS_RS03225 and ROSERS_RS24040 and ROSERS_RS24035 and ROSERS_RS21185 and ROSERS_RS15305) or (ROSERS_RS15310 and ROSERS_RS07960 and ROSERS_RS21170 and ROSERS_RS03210) or (ROSERS_RS15300 and ROSERS_RS03220 and ROSERS_RS07975 and ROSERS_RS21180)

31. thiamine transport via ABC system, EC 7.6.2.p
   H2O [cytosol] + ATP [cytosol] + Thiamin [extracellular space] => ADP [cytosol] + Phosphate [cytosol] + H+ [cytosol] + Thiamin [cytosol]
   Genes: ROSERS_RS04105

32. D-Glucose-ABC transport, EC 7.5.2.-
   H2O [cytosol] + ATP [cytosol] + D-Glucose [extracellular space] => ADP [cytosol] + Phosphate [cytosol] + D-Glucose [cytosol] + H+ [cytosol]
   Genes: ROSERS_RS21920 or ROSERS_RS02685

Genes: ROSERS_RS15870, ROSERS_RS15880, ROSERS_RS17005, ROSERS_RS23460, ROSERS_RS23465, ROSERS_RS23470, ROSERS_RS07955, ROSERS_RS15315, ROSERS_RS03235, ROSERS_RS18730, ROSERS_RS21175, ROSERS_RS15295, ROSERS_RS21165, ROSERS_RS03225, ROSERS_RS24040, ROSERS_RS24035, ROSERS_RS21185, ROSERS_RS15305, ROSERS_RS15310, ROSERS_RS07960, ROSERS_RS21170, ROSERS_RS03210, ROSERS_RS15300, ROSERS_RS03220, ROSERS_RS07975, ROSERS_RS21180, ROSERS_RS09410, ROSERS_RS09395, ROSERS_RS08510, ROSERS_RS08505, ROSERS_RS08495, ROSERS_RS08490, ROSERS_RS03440, ROSERS_RS21920, ROSERS_RS02685, ROSERS_RS20300, ROSERS_RS03850, ROSERS_RS21925, ROSERS_RS09400, ROSERS_RS22305, ROSERS_RS09405, ROSERS_RS15705, ROSERS_RS15710, ROSERS_RS15715, ROSERS_RS09335, ROSERS_RS09330, ROSERS_RS09560, ROSERS_RS04105